L-valine biosynthesis in Crossiella cryophila

Class: Amino-acid biosynthesis. Proteins placed by automatic annotation (unreviewed entries).

Sub-pathway: L-valine from pyruvate
Step 1 of 4: acetolactate synthase (EC 2.2.1.6). Genes: HNR67_008285 (A0A7W7CJ12), HNR67_008284 (A0A7W7CJ62)
  2 pyruvate + H(+) = (2S)-2-acetolactate + CO2 [RHEA:25249]
Step 2 of 4: ketol-acid reductoisomerase (NADP(+)) (EC 1.1.1.86); ketol-acid reductoisomerase [NAD(P)(+)] (EC 1.1.1.383). Genes: ilvC (HNR67_008283, A0A7W7CJ43)
  (2R)-2,3-dihydroxy-3-methylbutanoate + NADP(+) = (2S)-2-acetolactate + NADPH + H(+) [RHEA:22068]
  (2R,3R)-2,3-dihydroxy-3-methylpentanoate + NADP(+) = (S)-2-ethyl-2-hydroxy-3-oxobutanoate + NADPH + H(+) [RHEA:13493]
Step 3 of 4: dihydroxy-acid dehydratase (EC 4.2.1.9). Genes: ilvD (HNR67_008287, A0A7W7CJ55), ilvD (HNR67_006929, A0A7W7FVT4)
  (2R)-2,3-dihydroxy-3-methylbutanoate = 3-methyl-2-oxobutanoate + H2O [RHEA:24809]
  (2R,3R)-2,3-dihydroxy-3-methylpentanoate = (S)-3-methyl-2-oxopentanoate + H2O [RHEA:27694]
Step 4 of 4: branched-chain-amino-acid transaminase (EC 2.6.1.42). Genes: HNR67_002756 (A0A7W7CB60)
  L-leucine + 2-oxoglutarate = 4-methyl-2-oxopentanoate + L-glutamate [RHEA:18321]
  L-valine + 2-oxoglutarate = 3-methyl-2-oxobutanoate + L-glutamate [RHEA:24813]
  L-isoleucine + 2-oxoglutarate = (S)-3-methyl-2-oxopentanoate + L-glutamate [RHEA:24801]
